Solute transport > carrier-mediated transport > APC superfamily > proton:urea symporter (DUR)
Lotus japonicus, MapMan bin assignment (MapMan store resource 543)

Identifier: 24.2.3.7
Parent bin: Solute transport > carrier-mediated transport > APC superfamily

Genes assigned to this bin (1):
- lotjagi2g1v0344400
